Glyoxylate cycle in Rhinocladiella mackenziei CBS 650.93

Class: Carbohydrate metabolism. Proteins placed by automatic annotation (unreviewed entries).

Sub-pathway: (S)-malate from isocitrate
Step 2 of 2: malate synthase (EC 2.3.3.9). Genes: Z518_01715 (A0A0D2J4K0)
  glyoxylate + acetyl-CoA + H2O = (S)-malate + CoA + H(+) [RHEA:18181]
